Organism: Corchorus olitorius

Inferred computationally, by protein orthology, from the curated rice pathway; names of forms and residue numbers follow that pathway's proteins.

Steps (the source gives no order; links and order are inferred where one step's product is used by another):

Step 1: FAD+propionyl-CoA->FADH2+Aacrylyl-CoA
FAD + PROP-CoA => FADH2 + acryloyl-CoA
Location: mitochondrial matrix
Catalysed by: acyl-CoA dehydrogenase, oxidoreductase activity, acting on the CH-CH group of donors (EC 1.3)
Where:
  PROP-CoA = propionyl-CoA(4-)
  acyl-CoA dehydrogenase = any of A0A1R3KT18, A0A1R3JRV8
Next: step 2

Step 2: acrylyl-CoA+H2O->3-hydroxypropionyl-CoA
acryloyl-CoA + H2O => 3-hydroxypropionyl-CoA
Location: mitochondrial matrix
Catalysed by: A0A1R3GJ97, enoyl-CoA hydratase activity (EC 4.2.1.17)
Where:
  3-hydroxypropionyl-CoA = 3-hydroxypropanoyl-CoA

Participating genes (3): A0A1R3GJ97, A0A1R3JRV8, A0A1R3KT18

Pathway: Beta-alanine biosynthesis II
Plant Reactome R-COL-1119445; GO: obsolete beta-alanine biosynthetic process via 3-hydroxypropionate (GO:0033395)

Part of: Amino acid biosynthesis